EMBL GEMs Pelagibacterium luteolum CGMCC 1 10267: Oxidative Phosphorylation
Organism: Pelagibacterium luteolum CGMCC 1 10267
19 reactions and 24 genes.
The model file names no subsystems; reactions are grouped by the subsystem or pathway that their identifiers have in BiGG, VMH, KEGG or MetaCyc, so a group may be only a fragment of its pathway.

reaction | equation | compartment | EC | gene rule | PMID
CYTBD: Cytochrome oxidase bd (ubiquinol-8: 2 protons) | 2 H+ [cytosol] + 0.5 O2 [cytosol] + Ubiquinol-8 [cytosol] => H2O [cytosol] + Ubiquinone-8 [cytosol] + 2 H+ [extracellular space] | several | - | WP_090594601.1 and WP_090594604.1 | -
CYTBDpp: Cytochrome oxidase bd (ubiquinol-8: 2 protons) (periplasm) | 2 H+ [cytosol] + 0.5 O2 [cytosol] + Ubiquinol-8 [cytosol] => H2O [cytosol] + Ubiquinone-8 [cytosol] + 2 H+ [periplasm] | several | - | WP_090594601.1 and WP_090594604.1 | -
G3PD5: Glycerol-3-phosphate dehydrogenase (ubiquinone-8) | Glycerol 3-phosphate + Ubiquinone-8 => Dihydroxyacetone phosphate + Ubiquinol-8 | cytosol | - | WP_090596792.1 | -
GLCDe: Glucose dehydrogenase (ubiquinone-8 as acceptor) | Ubiquinone-8 [cytosol] + D-Glucose [extracellular space] + H2O [extracellular space] => Ubiquinol-8 [cytosol] + D-Gluconate [extracellular space] + H+ [extracellular space] | several | - | WP_090600217.1 | -
GLCDpp: Glucose dehydrogenase (ubiquinone-8 as acceptor) (periplasm) | Ubiquinone-8 [cytosol] + D-Glucose [periplasm] + H2O [periplasm] => Ubiquinol-8 [cytosol] + D-Gluconate [periplasm] + H+ [periplasm] | several | - | WP_090592868.1 or WP_090593039.1 or WP_090600217.1 | -
LDH_D2: D-lactate dehydrogenase | D-Lactate + Ubiquinone-8 => Pyruvate + Ubiquinol-8 | cytosol | - | WP_090590310.1 | -
L_LACD2: L-Lactate dehydrogenase (ubiquinone) | L-Lactate + Ubiquinone-8 => Pyruvate + Ubiquinol-8 | cytosol | 1.1.2.3 | WP_090593620.1 | -
NADH5: NADH dehydrogenase (ubiquinone-8 ) | H+ + Nicotinamide adenine dinucleotide - reduced + Ubiquinone-8 => Nicotinamide adenine dinucleotide + Ubiquinol-8 | cytosol | - | WP_090593192.1 | -
NADPHQR2: NADPH Quinone Reductase (Ubiquinone-8) | H+ + Nicotinamide adenine dinucleotide phosphate - reduced + Ubiquinone-8 => Nicotinamide adenine dinucleotide phosphate + Ubiquinol-8 | cytosol | - | WP_090595831.1 | -
NADTRHD: NAD transhydrogenase | Nicotinamide adenine dinucleotide + Nicotinamide adenine dinucleotide phosphate - reduced => Nicotinamide adenine dinucleotide - reduced + Nicotinamide adenine dinucleotide phosphate | cytosol | 1.6.1.3 | (WP_090596987.1 and WP_090597063.1) or (WP_090596989.1 and WP_090597063.1) | -
QRr | H+ + Nicotinamide adenine dinucleotide phosphate - reduced + Ubiquinone => Nicotinamide adenine dinucleotide phosphate + Ubiquinol | cytosol | - | WP_090597069.1 | -
THD2: NAD(P) transhydrogenase | Nicotinamide adenine dinucleotide - reduced [cytosol] + Nicotinamide adenine dinucleotide phosphate [cytosol] + 2 H+ [extracellular space] => 2 H+ [cytosol] + Nicotinamide adenine dinucleotide [cytosol] + Nicotinamide adenine dinucleotide phosphate - reduced [cytosol] | several | 1.6.1.1 | WP_090596989.1 and WP_090597063.1 | -
THD2pp: NAD(P) transhydrogenase (periplasm) | Nicotinamide adenine dinucleotide - reduced [cytosol] + Nicotinamide adenine dinucleotide phosphate [cytosol] + 2 H+ [periplasm] => 2 H+ [cytosol] + Nicotinamide adenine dinucleotide [cytosol] + Nicotinamide adenine dinucleotide phosphate - reduced [cytosol] | several | 1.6.1.1 | WP_090596989.1 and WP_090597063.1 | -
TRDR: Thioredoxin reductase (NADPH) | H+ + Nicotinamide adenine dinucleotide phosphate - reduced + Oxidized thioredoxin => Nicotinamide adenine dinucleotide phosphate + Reduced thioredoxin | cytosol | 1.8.1.9 | WP_090589516.1 or WP_090593318.1 or WP_090593853.1 or WP_090594211.1 or WP_090594950.1 or (WP_090591474.1 and WP_090594211.1) | -
CYO1a | 2 H+ [cytosol] + 2 Ferricytochrome c [cytosol] + Ubiquinol [cytosol] => 2 H+ [extracellular space] + 2 Ferrocytochrome c C42H53FeN8O6S2 [cytosol] + Ubiquinone [cytosol] | several | - | - | -
CYO1b | 0.5 O2 + 2 Ferrocytochrome c C42H53FeN8O6S2 => H2O + 2 Ferricytochrome c | cytosol | - | WP_090593399.1 and WP_090593402.1 and WP_090593408.1 and WP_090593411.1 | -
CYTBD2pp: Cytochrome oxidase bd (menaquinol-8: 2 protons) (periplasm) | 2 H+ [cytosol] + Menaquinol 8 [cytosol] + 0.5 O2 [cytosol] => H2O [cytosol] + Menaquinone 8 [cytosol] + 2 H+ [periplasm] | several | - | WP_090594601.1 and WP_090594604.1 | -
L_LACD3: L-Lactate dehydrogenase (menaquinone) | L-Lactate + Menaquinone 8 => Menaquinol 8 + Pyruvate | cytosol | 1.1.2.3 | WP_090593620.1 | -
NADH10: NADH dehydrogenase (menaquinone-8 & 0 protons) | H+ + Menaquinone 8 + Nicotinamide adenine dinucleotide - reduced => Menaquinol 8 + Nicotinamide adenine dinucleotide | cytosol | - | WP_090593192.1 | -

Genes: WP_090593399.1, WP_090593402.1, WP_090593408.1, WP_090593411.1, WP_090594601.1, WP_090594604.1, WP_090596792.1, WP_090600217.1, WP_090592868.1, WP_090593039.1, WP_090590310.1, WP_090593620.1, WP_090593192.1, WP_090595831.1, WP_090596987.1, WP_090597063.1, WP_090596989.1, WP_090597069.1, WP_090589516.1, WP_090593318.1, WP_090593853.1, WP_090594211.1, WP_090594950.1, WP_090591474.1